Pentose phosphate pathway in Bowdeniella nasicola

Class: Carbohydrate degradation. Proteins placed by automatic annotation (unreviewed entries).

Sub-pathway: D-glyceraldehyde 3-phosphate and beta-D-fructose 6-phosphate from D-ribose 5-phosphate and D-xylulose 5-phosphate (non-oxidative stage)
Step 2 of 3: transaldolase (EC 2.2.1.2). Genes: tal (SAMN02910418_01498, A0A1H4ATU0), tal (BSZ39_08060, A0A1Q5Q1T1)
  D-sedoheptulose 7-phosphate + D-glyceraldehyde 3-phosphate = D-erythrose 4-phosphate + beta-D-fructose 6-phosphate [RHEA:17053]

Sub-pathway: D-ribulose 5-phosphate from D-glucose 6-phosphate (oxidative stage)
Step 1 of 3: glucose-6-phosphate dehydrogenase (NADP(+)) (EC 1.1.1.49); glucose-6-phosphate dehydrogenase [NAD(P)(+)] (EC 1.1.1.363). Genes: zwf (SAMN02910418_01499, A0A1H4ATP2), zwf (BSZ39_08055, A0A1Q5Q1X8)
  D-glucose 6-phosphate + NADP(+) = 6-phospho-D-glucono-1,5-lactone + NADPH + H(+) [RHEA:15841]
Step 2 of 3: 6-phosphogluconolactonase (EC 3.1.1.31). Genes: pgl (SAMN02910418_01501, A0A1H4ATQ1), pgl (BSZ39_08045, A0A1Q5Q1G8)
  6-phospho-D-glucono-1,5-lactone + H2O = 6-phospho-D-gluconate + H(+) [RHEA:12556]
Step 3 of 3: phosphogluconate dehydrogenase (NADP(+)-dependent, decarboxylating) (EC 1.1.1.44). Genes: SAMN02910418_01273 (A0A1H3ZSX3), BSZ39_00980 (A0A1Q5Q584)
  6-phospho-D-gluconate + NADP(+) = D-ribulose 5-phosphate + CO2 + NADPH [RHEA:10116]
